Organism: Secale cereale
Source: MapMan bin assignment (PLAZA 5.0)

Core module (10):
GWHGASIY001092, GWHGASIY005813, GWHGASIY009536, GWHGASIY011969, GWHGASIY011971, GWHGASIY015674, GWHGASIY017170, GWHGASIY021917, GWHGASIY030767, GWHGASIY033246

CAK kinase module (7):
GWHGASIY018610, GWHGASIY003266, GWHGASIY018601, GWHGASIY003265, GWHGASIY018727, GWHGASIY043357, GWHGASIY000880

MapMan bin: RNA biosynthesis > RNA polymerase II-dependent transcription > transcription initiation > TFIIh basal transcription factor complex
Identifier: 15.3.3.5
Parent bin: RNA biosynthesis > RNA polymerase II-dependent transcription > transcription initiation
Child terms with annotated genes: RNA biosynthesis > RNA polymerase II-dependent transcription > transcription initiation > TFIIh basal transcription factor complex > core module (10); RNA biosynthesis > RNA polymerase II-dependent transcription > transcription initiation > TFIIh basal transcription factor complex > CAK kinase module (7)
